Glycogen biosynthesis in Woeseia oceani

Class: Glycan biosynthesis. Proteins placed by automatic annotation (unreviewed entries).

Member: glucose-1-phosphate adenylyltransferase (EC 2.7.7.27). Genes: glgC (BA177_11520, A0A193LLB6)
  alpha-D-glucose 1-phosphate + ATP + H(+) = ADP-alpha-D-glucose + diphosphate [RHEA:12120]
Member: starch synthase (EC 2.4.1.21). Genes: glgA (BA177_04660, A0A193LDI8)
  [(1->4)-alpha-D-glucosyl](n) + ADP-alpha-D-glucose = [(1->4)-alpha-D-glucosyl](n+1) + ADP + H(+) [RHEA:18189]
Other members. Genes: glgB (BA177_11525, A0A193LGS2)
